RNA polymerase - Methylobacterium radiodurans
KEGG pathway meti03020
Organism: Methylobacterium radiodurans (Prokaryotes > Bacteria > Alphaproteobacteria > Methylobacterium)
Projected from a reference pathway through KEGG orthologs, so not all of it need apply to this organism.
Class: Genetic Information Processing > Transcription

Genes
* rpoB (DK427_22305): DNA-directed RNA polymerase subunit beta [K03043; EC 2.7.7.6]
* rpoC (DK427_22300): DNA-directed RNA polymerase subunit beta' [K03046; EC 2.7.7.6]
* DK427_16110: DNA-directed RNA polymerase subunit alpha [K03040; EC 2.7.7.6]
* DK427_10790: DNA-directed RNA polymerase subunit omega [K03060; EC 2.7.7.6]
